Selenocysteinyl-tRNA(Sec) biosynthesis in Pseudogracilibacillus auburnensis

Class: Aminoacyl-tRNA biosynthesis. Proteins placed by automatic annotation (unreviewed entries).

Sub-pathway: L-seryl-tRNA(Sec) from L-serine and tRNA(Sec)
Step 1 of 1: serine--tRNA ligase (EC 6.1.1.11). Genes: serS (DFR56_11549, A0A2V3VNZ0)
  tRNA(Sec) + L-serine + ATP = L-seryl-tRNA(Sec) + AMP + diphosphate + H(+) [RHEA:42580]
  tRNA(Ser) + L-serine + ATP = L-seryl-tRNA(Ser) + AMP + diphosphate + H(+) [RHEA:12292]
